EMBL GEMs Desulfotignum balticum DSM 7044: Transport, Inner Membrane
Organism: Desulfotignum balticum DSM 7044
103 reactions and 67 genes.
The model file names no subsystems; reactions are grouped by the subsystem or pathway that their identifiers have in BiGG, VMH, KEGG or MetaCyc, so a group may be only a fragment of its pathway.

- H+ [periplasm] + 2-Dehydro-D-gluconate [periplasm] → H+ [cytosol] + 2-Dehydro-D-gluconate [cytosol]. 2DHGLCNkt tpp, no gene assigned.
- H+ [periplasm] + 3-Methylbutanoic acid [periplasm] → H+ [cytosol] + 3-Methylbutanoic acid [cytosol]. H+/Isovalerate symport (periplasm), encoded by WP_024334346.1.
- Sodium [periplasm] + 3-Methylbutanoic acid [periplasm] → Sodium [cytosol] + 3-Methylbutanoic acid [cytosol]. Na+/Isovalerate symport (periplasm), encoded by WP_024334346.1.
- H+ [periplasm] + 3-Oxoadipate [periplasm] ⇌ H+ [cytosol] + 3-Oxoadipate [cytosol]. 3OXOADPt LPAREN pp RPAREN, no gene assigned.
- H+ [periplasm] + 4-Hydroxyphenylacetate [periplasm] → H+ [cytosol] + 4-Hydroxyphenylacetate [cytosol]. 4 hydroxyphenylacetate transport in via proton symport periplasm, encoded by WP_024333472.1 or WP_024335479.1.
- Acetate [periplasm] + H+ [periplasm] ⇌ Acetate [cytosol] + H+ [cytosol]. Acetate reversible transport via proton symport (periplasm), encoded by WP_024334346.1.
- Acetate [periplasm] + Sodium [periplasm] ⇌ Acetate [cytosol] + Sodium [cytosol]. Na+/Acetate symport (periplasm), encoded by WP_024334346.1 or WP_024335501.1.
- ATP [cytosol] + H2O [cytosol] + L-Alanine [periplasm] → ADP [cytosol] + L-Alanine [cytosol] + H+ [cytosol] + Phosphate [cytosol]. L-alanine transport via ABC system (periplasm), encoded by WP_006967867.1 and WP_006967869.1 and WP_006967870.1 and WP_024333259.1 and WP_024336228.1.
- ATP [cytosol] + H2O [cytosol] + D-Alanyl-D-alanine [periplasm] → ADP [cytosol] + D-Alanyl-D-alanine [cytosol] + H+ [cytosol] + Phosphate [cytosol]. D-alanyl-D-alanine (DalaDala) transport via ABC system (periplasm), encoded by (WP_006963467.1 and WP_006965233.1 and WP_024333868.1 and WP_024333869.1 and WP_024334183.1) or (WP_006963467.1 and WP_006965233.1 and WP_024333869.1 and WP_024334183.1 and WP_024335583.1) or (WP_006965233.1 and WP_024333868.1 and WP_024333869.1 and WP_024334183.1 and WP_024335582.1).
- ATP [cytosol] + H2O [cytosol] + L-Arginine [periplasm] → ADP [cytosol] + L-Arginine [cytosol] + H+ [cytosol] + Phosphate [cytosol]. L-arginine transport via ABC system (periplasm) (EC 3.6.3.21), encoded by WP_006964277.1 and WP_024333485.1.
- L-Asparagine [periplasm] + H+ [periplasm] ⇌ L-Asparagine [cytosol] + H+ [cytosol]. L-asparagine reversible transport via proton symport (periplasm), no gene assigned.
- Arsenite [cytosol] + Sodium [periplasm] → Sodium [cytosol] + Arsenite [periplasm]. Arsenite transporter via sodium antiport (periplasm), encoded by WP_024335600.1.
- ATP [cytosol] + H2O [cytosol] + L-Aspartate [periplasm] → ADP [cytosol] + L-Aspartate [cytosol] + H+ [cytosol] + Phosphate [cytosol]. L-aspartate transport via ABC system (periplasm) (EC 3.6.3.21), encoded by (WP_006964131.1 and WP_006964132.1 and WP_024333419.1 and WP_029724895.1) or (WP_006964132.1 and WP_024333043.1 and WP_024333419.1 and WP_029724895.1).
- Butyrate (n-C4:0) [periplasm] + H+ [periplasm] ⇌ Butyrate (n-C4:0) [cytosol] + H+ [cytosol]. Butyrate transport via proton symport, reversible (periplasm), encoded by WP_024334346.1.
- Butyrate (n-C4:0) [periplasm] + Sodium [periplasm] → Butyrate (n-C4:0) [cytosol] + Sodium [cytosol]. Butyrate transport via sodium symport (periplasm), encoded by WP_024334346.1.
- Cadmium [cytosol] + H+ [periplasm] + Potassium [periplasm] → H+ [cytosol] + Potassium [cytosol] + Cadmium [periplasm]. Cadmium (Cd+2) transport out via proton antiport (periplasm), encoded by (WP_006965311.1 and WP_006966793.1 and WP_024334239.1 and WP_024334240.1) or (WP_006966793.1 and WP_024333265.1 and WP_024333340.1 and WP_024335725.1).
- ATP [cytosol] + H2O [cytosol] + Cys-Gly [periplasm] → ADP [cytosol] + Cys-Gly [cytosol] + H+ [cytosol] + Phosphate [cytosol]. L-Cysteinylglycine (Cys-Gly) transport via ABC system (periplasm), encoded by (WP_006963467.1 and WP_006965233.1 and WP_024333868.1 and WP_024333869.1 and WP_024334183.1) or (WP_006963467.1 and WP_006965233.1 and WP_024333869.1 and WP_024334183.1 and WP_024335583.1) or (WP_006965233.1 and WP_024333868.1 and WP_024333869.1 and WP_024334183.1 and WP_024335582.1).
- Choline [periplasm] + H+ [periplasm] → Choline [cytosol] + H+ [cytosol]. Choline transport via proton symport (periplasm), encoded by WP_006966738.1.
- CO2 [periplasm] ⇌ CO2 [cytosol]. CO2 transporter via diffusion (periplasm), spontaneous (no gene).
- Co2+ [cytosol] + H+ [periplasm] + Potassium [periplasm] → H+ [cytosol] + Potassium [cytosol] + Co2+ [periplasm]. Cobalt transport out via proton antiporter (periplasm), encoded by (WP_006965311.1 and WP_006966793.1 and WP_024334239.1 and WP_024334240.1) or (WP_006966793.1 and WP_024333265.1 and WP_024333340.1 and WP_024335725.1).
- P-Cresol [cytosol] + H+ [periplasm] → H+ [cytosol] + P-Cresol [periplasm]. P-cresol transport out via proton antiport (periplasm), no gene assigned.
- ATP [cytosol] + H2O [cytosol] + Cu2+ [periplasm] → ADP [cytosol] + Cu2+ [cytosol] + H+ [cytosol] + Phosphate [cytosol]. Copper transport via ABC system (periplasm) (EC 3.6.3.4), encoded by WP_024336025.1.
- L-Cysteine [cytosol] → L-Cysteine [periplasm]. L-cysteine export via facilitated transport, encoded by WP_024334175.1 or WP_024334282.1.
- Ethanol [periplasm] ⇌ Ethanol [cytosol]. Ethanol reversible transport via diffusion (periplasm), spontaneous (no gene).
- Fe2+ [cytosol] + H+ [periplasm] + Potassium [periplasm] → H+ [cytosol] + Potassium [cytosol] + Fe2+ [periplasm]. Iron(II) transport out via antiport (periplasm), encoded by (WP_006965311.1 and WP_006966793.1 and WP_024334239.1 and WP_024334240.1) or (WP_006966793.1 and WP_024333265.1 and WP_024333340.1 and WP_024335725.1).
- Enterochelin [cytosol] + H+ [periplasm] → H+ [cytosol] + Enterochelin [periplasm]. Enterochelin transport (secretion), no gene assigned.
- ATP [cytosol] + H2O [cytosol] + Sn-Glycero-3-phosphoethanolamine [periplasm] → ADP [cytosol] + Sn-Glycero-3-phosphoethanolamine [cytosol] + H+ [cytosol] + Phosphate [cytosol]. Sn-glycerol-3-phosphoethanolamine transport via ABC system (periplasm), no gene assigned.
- ATP [cytosol] + H2O [cytosol] + Glycerophosphoglycerol [periplasm] → ADP [cytosol] + Glycerophosphoglycerol [cytosol] + H+ [cytosol] + Phosphate [cytosol]. Sn-glycerol-3-phosphoglycerol transport via ABC system (periplasm), no gene assigned.
- ATP [cytosol] + H2O [cytosol] + L-Glutamine [periplasm] → ADP [cytosol] + L-Glutamine [cytosol] + H+ [cytosol] + Phosphate [cytosol]. L-glutamine transport via ABC system (periplasm) (EC 3.6.3.21), encoded by (WP_006964277.1 and WP_024333485.1) or (WP_006965183.1 and WP_006965692.1 and WP_024334153.1).
- ATP [cytosol] + H2O [cytosol] + L-Glutamate [periplasm] → ADP [cytosol] + L-Glutamate [cytosol] + H+ [cytosol] + Phosphate [cytosol]. L-glutamate transport via ABC system (periplasm) (EC 3.6.3.21), encoded by (WP_006964131.1 and WP_006964132.1 and WP_024333419.1 and WP_029724895.1) or (WP_006964132.1 and WP_024333043.1 and WP_024333419.1 and WP_029724895.1).
- Glycine betaine [periplasm] + H+ [periplasm] → Glycine betaine [cytosol] + H+ [cytosol]. Glycine betaine transport via proton symport (periplasm), encoded by WP_006966738.1.
- Phosphate [cytosol] + Glycerol 3-phosphate [periplasm] → Glycerol 3-phosphate [cytosol] + Phosphate [periplasm]. Glycerol-3-phosphate : phosphate antiporter (periplasm), no gene assigned.
- Glycolate [periplasm] + H+ [periplasm] ⇌ Glycolate [cytosol] + H+ [cytosol]. Glycolate transport via proton symport, reversible (periplasm), no gene assigned.
- Glycolate [periplasm] + Sodium [periplasm] → Glycolate [cytosol] + Sodium [cytosol]. Glycolate transport via sodium symport (periplasm), encoded by WP_024335501.1.
- Glycerol [cytosol] ⇌ Glycerol [periplasm]. Glycerol transport via channel (periplasm), spontaneous (no gene).
- Glycine [periplasm] + H+ [periplasm] → Glycine [cytosol] + H+ [cytosol]. Glycine transport in via proton symport (periplasm), encoded by WP_006966738.1.
- H2O [periplasm] ⇌ H2O [cytosol]. H2O transport via diffusion (periplasm), spontaneous (no gene).
- H2 [periplasm] ⇌ H2 [cytosol]. Hydrogen transport diffusion (periplasm), spontaneous (no gene).
- ATP [cytosol] + H2O [cytosol] + L-Isoleucine [periplasm] → ADP [cytosol] + H+ [cytosol] + L-Isoleucine [cytosol] + Phosphate [cytosol]. L-isoleucine transport via ABC system (periplasm), encoded by (WP_006966038.1 and WP_006967871.1 and WP_024336226.1 and WP_024336227.1 and WP_084489958.1) or (WP_006967867.1 and WP_006967869.1 and WP_006967870.1 and WP_024333259.1 and WP_024334822.1) or (WP_006967867.1 and WP_006967869.1 and WP_006967870.1 and WP_024333259.1 and WP_024336228.1).
- ATP [cytosol] + H2O [cytosol] + KDO(2)-lipid IV(A) [cytosol] → ADP [cytosol] + H+ [cytosol] + Phosphate [cytosol] + KDO(2)-lipid IV(A) [periplasm]. KDO(2)-lipid IV A transport via ABC system (periplasm), encoded by WP_006967073.1 or WP_029725041.1.
- ATP [cytosol] + H2O [cytosol] + L-Leucine [periplasm] → ADP [cytosol] + H+ [cytosol] + L-Leucine [cytosol] + Phosphate [cytosol]. L-leucine transport via ABC system (periplasm), encoded by (WP_006967869.1 and WP_006967870.1 and WP_024333259.1 and WP_024336228.1) or (WP_006966038.1 and WP_006967871.1 and WP_024336226.1 and WP_024336227.1 and WP_084489958.1) or (WP_006967867.1 and WP_006967869.1 and WP_006967870.1 and WP_024333259.1 and WP_024334822.1) or (WP_006967867.1 and WP_006967869.1 and WP_006967870.1 and WP_024333259.1 and WP_024336228.1).
- Methanol [periplasm] ⇌ Methanol [cytosol]. Methanol reversible transport via diffusion (periplasm), spontaneous (no gene).
- Nitrogen [periplasm] ⇌ Nitrogen [cytosol]. Nitrogen exchange, diffusion (periplasm), no gene assigned.
- Nickel [cytosol] + H+ [periplasm] + Potassium [periplasm] → H+ [cytosol] + Potassium [cytosol] + Nickel [periplasm]. Nickel transport out via antiport (periplasm), encoded by (WP_006965311.1 and WP_006966793.1 and WP_024334239.1 and WP_024334240.1) or (WP_006966793.1 and WP_024333265.1 and WP_024333340.1 and WP_024335725.1).
- H+ [periplasm] + Nitrate [periplasm] → H+ [cytosol] + Nitrate [cytosol]. Nitrate transport in via proton symport (periplasm), no gene assigned.
- Formate [cytosol] + Oxalate [periplasm] ⇌ Oxalate [cytosol] + Formate [periplasm]. Oxalate:Formate antiporter (periplasm), encoded by WP_024333531.1.
- ATP [cytosol] + H2O [cytosol] + 1,2-didodecanoyl-sn-glycerol 3-phosphate [cytosol] → ADP [cytosol] + H+ [cytosol] + Phosphate [cytosol] + 1,2-didodecanoyl-sn-glycerol 3-phosphate [periplasm]. Phosphatidate transport via ABC system (n-C12:0, periplasm), encoded by WP_006967073.1 or WP_029725041.1.
- ATP [cytosol] + H2O [cytosol] + 1,2-ditetradecanoyl-sn-glycerol 3-phosphate [cytosol] → ADP [cytosol] + H+ [cytosol] + Phosphate [cytosol] + 1,2-ditetradecanoyl-sn-glycerol 3-phosphate [periplasm]. Phosphatidate transport via ABC system (n-C14:0, periplasm), encoded by WP_006967073.1 or WP_029725041.1.
- ATP [cytosol] + H2O [cytosol] + 1,2-ditetradec-7-enoyl-sn-glycerol 3-phosphate [cytosol] → ADP [cytosol] + H+ [cytosol] + Phosphate [cytosol] + 1,2-ditetradec-7-enoyl-sn-glycerol 3-phosphate [periplasm]. Phosphatidate transport via ABC system (n-C14:1, periplasm), encoded by WP_006967073.1 or WP_029725041.1.
- ATP [cytosol] + H2O [cytosol] + 1,2-dihexadecanoyl-sn-glycerol 3-phosphate [cytosol] → ADP [cytosol] + H+ [cytosol] + Phosphate [cytosol] + 1,2-dihexadecanoyl-sn-glycerol 3-phosphate [periplasm]. Phosphatidate transport via ABC system (n-C16:0, periplasm), encoded by WP_006967073.1 or WP_029725041.1.
- ATP [cytosol] + H2O [cytosol] + 1,2-dihexadec-9-enoyl-sn-glycerol 3-phosphate [cytosol] → ADP [cytosol] + H+ [cytosol] + Phosphate [cytosol] + 1,2-dihexadec-9-enoyl-sn-glycerol 3-phosphate [periplasm]. Phosphatidate transport via ABC system (n-C16:1, periplasm), encoded by WP_006967073.1 or WP_029725041.1.
- ATP [cytosol] + H2O [cytosol] + 1,2-dioctadecanoyl-sn-glycerol 3-phosphate [cytosol] → ADP [cytosol] + H+ [cytosol] + Phosphate [cytosol] + 1,2-dioctadecanoyl-sn-glycerol 3-phosphate [periplasm]. Phosphatidate transport via ABC system (n-C18:0, periplasm), encoded by WP_006967073.1 or WP_029725041.1.
- ATP [cytosol] + H2O [cytosol] + 1,2-dioctadec-11-enoyl-sn-glycerol 3-phosphate [cytosol] → ADP [cytosol] + H+ [cytosol] + Phosphate [cytosol] + 1,2-dioctadec-11-enoyl-sn-glycerol 3-phosphate [periplasm]. Phosphatidate transport via ABC system (n-C18:1, periplasm), encoded by WP_006967073.1 or WP_029725041.1.
- Sodium [periplasm] + Phenylacetic acid [periplasm] ⇌ Sodium [cytosol] + Phenylacetic acid [cytosol]. Phenylacetic acid transport via sodium symport MSF, encoded by WP_024335501.1.
- ATP [cytosol] + H2O [cytosol] + Phosphatidylethanolamine (didodecanoyl, n-C12:0) [cytosol] → ADP [cytosol] + H+ [cytosol] + Phosphate [cytosol] + Phosphatidylethanolamine (didodecanoyl, n-C12:0) [periplasm]. Phosphatidylethanolamine transport via ABC system (n-C12:0, periplasm), encoded by WP_006967073.1 or WP_029725041.1.
- ATP [cytosol] + H2O [cytosol] + Phosphatidylethanolamine (ditetradecanoyl, n-C14:0) [cytosol] → ADP [cytosol] + H+ [cytosol] + Phosphate [cytosol] + Phosphatidylethanolamine (ditetradecanoyl, n-C14:0) [periplasm]. Phosphatidylethanolamine transport via ABC system (n-C14:0, periplasm), encoded by WP_006967073.1 or WP_029725041.1.
- ATP [cytosol] + H2O [cytosol] + Phosphatidylethanolamine (ditetradec-7-enoyl, n-C14:1) [cytosol] → ADP [cytosol] + H+ [cytosol] + Phosphate [cytosol] + Phosphatidylethanolamine (ditetradec-7-enoyl, n-C14:1) [periplasm]. Phosphatidylethanolamine transport via ABC system (n-C14:1, periplasm), encoded by WP_006967073.1 or WP_029725041.1.
- ATP [cytosol] + H2O [cytosol] + Phosphatidylethanolamine (dihexadecanoyl, n-C16:0) [cytosol] → ADP [cytosol] + H+ [cytosol] + Phosphate [cytosol] + Phosphatidylethanolamine (dihexadecanoyl, n-C16:0) [periplasm]. Phosphatidylethanolamine transport via ABC system (n-C16:0, periplasm), encoded by WP_006967073.1 or WP_029725041.1.
- ATP [cytosol] + H2O [cytosol] + Phosphatidylethanolamine (dihexadec-9enoyl, n-C16:1) [cytosol] → ADP [cytosol] + H+ [cytosol] + Phosphate [cytosol] + Phosphatidylethanolamine (dihexadec-9enoyl, n-C16:1) [periplasm]. Phosphatidylethanolamine transport via ABC system (n-C16:1, periplasm), encoded by WP_006967073.1 or WP_029725041.1.
- ATP [cytosol] + H2O [cytosol] + Phosphatidylethanolamine (dioctadecanoyl, n-C18:0) [cytosol] → ADP [cytosol] + H+ [cytosol] + Phosphate [cytosol] + Phosphatidylethanolamine (dioctadecanoyl, n-C18:0) [periplasm]. Phosphatidylethanolamine transport via ABC system (n-C18:0, periplasm), encoded by WP_006967073.1 or WP_029725041.1.
- ATP [cytosol] + H2O [cytosol] + Phosphatidylethanolamine (dioctadec-11-enoyl, n-C18:1) [cytosol] → ADP [cytosol] + H+ [cytosol] + Phosphate [cytosol] + Phosphatidylethanolamine (dioctadec-11-enoyl, n-C18:1) [periplasm]. Phosphatidylethanolamine transport via ABC system (n-C18:1, periplasm), encoded by WP_006967073.1 or WP_029725041.1.
- ATP [cytosol] + H2O [cytosol] + Phosphatidylglycerol (didodecanoyl, n-C12:0) [cytosol] → ADP [cytosol] + H+ [cytosol] + Phosphate [cytosol] + Phosphatidylglycerol (didodecanoyl, n-C12:0) [periplasm]. Phosphatidylglycerol transport via ABC system (n-C12:0, periplasm), encoded by WP_006967073.1 or WP_029725041.1.
- ATP [cytosol] + H2O [cytosol] + Phosphatidylglycerol (ditetradecanoyl, n-C14:0) [cytosol] → ADP [cytosol] + H+ [cytosol] + Phosphate [cytosol] + Phosphatidylglycerol (ditetradecanoyl, n-C14:0) [periplasm]. Phosphatidylglycerol transport via ABC system (n-C14:0, periplasm), encoded by WP_006967073.1 or WP_029725041.1.
- ATP [cytosol] + H2O [cytosol] + Phosphatidylglycerol (ditetradec-7-enoyl, n-C14:1) [cytosol] → ADP [cytosol] + H+ [cytosol] + Phosphate [cytosol] + Phosphatidylglycerol (ditetradec-7-enoyl, n-C14:1) [periplasm]. Phosphatidylglycerol transport via ABC system (n-C14:1, periplasm), encoded by WP_006967073.1 or WP_029725041.1.
- ATP [cytosol] + H2O [cytosol] + Phosphatidylglycerol (dihexadecanoyl, n-C16:0) [cytosol] → ADP [cytosol] + H+ [cytosol] + Phosphate [cytosol] + Phosphatidylglycerol (dihexadecanoyl, n-C16:0) [periplasm]. Phosphatidylglycerol transport via ABC system (n-C16:0, periplasm), encoded by WP_006967073.1 or WP_029725041.1.
- ATP [cytosol] + H2O [cytosol] + Phosphatidylglycerol (dihexadec-9-enoyl, n-C16:1) [cytosol] → ADP [cytosol] + H+ [cytosol] + Phosphate [cytosol] + Phosphatidylglycerol (dihexadec-9-enoyl, n-C16:1) [periplasm]. Phosphatidylglycerol transport via ABC system (n-C16:1, periplasm), encoded by WP_006967073.1 or WP_029725041.1.
- ATP [cytosol] + H2O [cytosol] + Phosphatidylglycerol (dioctadecanoyl, n-C18:0) [cytosol] → ADP [cytosol] + H+ [cytosol] + Phosphate [cytosol] + Phosphatidylglycerol (dioctadecanoyl, n-C18:0) [periplasm]. Phosphatidylglycerol transport via ABC system (n-C18:0, periplasm), encoded by WP_006967073.1 or WP_029725041.1.
- ATP [cytosol] + H2O [cytosol] + Phosphatidylglycerol (dioctadec-11-enoyl, n-C18:1) [cytosol] → ADP [cytosol] + H+ [cytosol] + Phosphate [cytosol] + Phosphatidylglycerol (dioctadec-11-enoyl, n-C18:1) [periplasm]. Phosphatidylglycerol transport via ABC system (n-C18:1, periplasm), encoded by WP_006967073.1 or WP_029725041.1.
- ATP [cytosol] + H2O [cytosol] + Phosphatidylglycerophosphate (didodecanoyl, n-C12:0) [cytosol] → ADP [cytosol] + H+ [cytosol] + Phosphate [cytosol] + Phosphatidylglycerophosphate (didodecanoyl, n-C12:0) [periplasm]. Phosphatidylglycerophosphate transport via ABC system (n-C12:0, periplasm), encoded by WP_006967073.1 or WP_029725041.1.
- ATP [cytosol] + H2O [cytosol] + Phosphatidylglycerophosphate (ditetradecanoyl, n-C14:0) [cytosol] → ADP [cytosol] + H+ [cytosol] + Phosphate [cytosol] + Phosphatidylglycerophosphate (ditetradecanoyl, n-C14:0) [periplasm]. Phosphatidylglycerophosphate transport via ABC system (n-C14:0, periplasm), encoded by WP_006967073.1 or WP_029725041.1.
- ATP [cytosol] + H2O [cytosol] + Phosphatidylglycerophosphate (ditetradec-7-enoyl, n-C14:1) [cytosol] → ADP [cytosol] + H+ [cytosol] + Phosphate [cytosol] + Phosphatidylglycerophosphate (ditetradec-7-enoyl, n-C14:1) [periplasm]. Phosphatidylglycerophosphate transport via ABC system (n-C14:1, periplasm), encoded by WP_006967073.1 or WP_029725041.1.
- ATP [cytosol] + H2O [cytosol] + Phosphatidylglycerophosphate (dihexadecanoyl, n-C16:0) [cytosol] → ADP [cytosol] + H+ [cytosol] + Phosphate [cytosol] + Phosphatidylglycerophosphate (dihexadecanoyl, n-C16:0) [periplasm]. Phosphatidylglycerophosphate transport via ABC system (n-C16:0, periplasm), encoded by WP_006967073.1 or WP_029725041.1.
- ATP [cytosol] + H2O [cytosol] + Phosphatidylglycerophosphate (dihexadec-9-enoyl, n-C16:1) [cytosol] → ADP [cytosol] + H+ [cytosol] + Phosphate [cytosol] + Phosphatidylglycerophosphate (dihexadec-9-enoyl, n-C16:1) [periplasm]. Phosphatidylglycerophosphate transport via ABC system (n-C16:1, periplasm), encoded by WP_006967073.1 or WP_029725041.1.
- ATP [cytosol] + H2O [cytosol] + Phosphatidylglycerophosphate (dioctadecanoyl, n-C18:0) [cytosol] → ADP [cytosol] + H+ [cytosol] + Phosphate [cytosol] + Phosphatidylglycerophosphate (dioctadecanoyl, n-C18:0) [periplasm]. Phosphatidylglycerophosphate transport via ABC system (n-C18:0, periplasm), encoded by WP_006967073.1 or WP_029725041.1.
- ATP [cytosol] + H2O [cytosol] + Phosphatidylglycerophosphate (dioctadec-11-enoyl, n-C18:1) [cytosol] → ADP [cytosol] + H+ [cytosol] + Phosphate [cytosol] + Phosphatidylglycerophosphate (dioctadec-11-enoyl, n-C18:1) [periplasm]. Phosphatidylglycerophosphate transport via ABC system (n-C18:1, periplasm), encoded by WP_006967073.1 or WP_029725041.1.
- H+ [periplasm] + Phenol [periplasm] → H+ [cytosol] + Phenol [cytosol]. Phenol transport in via proton symport (periplasm), no gene assigned.
- 3 Sodium [periplasm] + Phosphate [periplasm] → 3 Sodium [cytosol] + Phosphate [cytosol]. Phosphate transport in via three Na+ symporter (periplasm), encoded by WP_024333928.1.
- H+ [periplasm] + Propionate (n-C3:0) [periplasm] → H+ [cytosol] + Propionate (n-C3:0) [cytosol]. H+/Propionate symporter (periplasm), encoded by WP_024334346.1.
- Sodium [periplasm] + Propionate (n-C3:0) [periplasm] → Sodium [cytosol] + Propionate (n-C3:0) [cytosol]. Na+/Propionate symporter (periplasm), encoded by WP_024334346.1.
- ATP [cytosol] + H2O [cytosol] + L-Prolinylglycine [periplasm] → ADP [cytosol] + H+ [cytosol] + Phosphate [cytosol] + L-Prolinylglycine [cytosol]. L-Prolinylglycine (Pro-Gly) transport via ABC system (periplasm), encoded by (WP_006963467.1 and WP_006965233.1 and WP_024333868.1 and WP_024333869.1 and WP_024334183.1) or (WP_006963467.1 and WP_006965233.1 and WP_024333869.1 and WP_024334183.1 and WP_024335583.1) or (WP_006965233.1 and WP_024333868.1 and WP_024333869.1 and WP_024334183.1 and WP_024335582.1).
- ATP [cytosol] + H2O [cytosol] + Putrescine [periplasm] → ADP [cytosol] + H+ [cytosol] + Phosphate [cytosol] + Putrescine [cytosol]. Putrescine transport via ABC system (periplasm) (EC 3.6.3.31), encoded by WP_024336342.1 or (WP_024334386.1 and WP_024334387.1 and WP_024334388.1 and WP_024334389.1).
- H+ [periplasm] + Pyruvate [periplasm] ⇌ H+ [cytosol] + Pyruvate [cytosol]. Pyruvate reversible transport via proton symport (periplasm), encoded by WP_024334346.1.
- Sodium [periplasm] + Pyruvate [periplasm] → Sodium [cytosol] + Pyruvate [cytosol]. Pyruvate transport via sodium symport, encoded by WP_024334346.1.
- ATP [cytosol] + H2O [cytosol] + Salmochelin-S4 [cytosol] → ADP [cytosol] + H+ [cytosol] + Phosphate [cytosol] + Salmochelin-S4 [periplasm]. Salmochelin S4 transport via ABC system periplasm, no gene assigned.
- Salmochelin-SX [periplasm] ⇌ Salmochelin-SX [cytosol]. Salmochelin SX facilitated transport periplasm, no gene assigned.
- ATP [cytosol] + H2O [cytosol] + Spermidine [periplasm] → ADP [cytosol] + H+ [cytosol] + Phosphate [cytosol] + Spermidine [cytosol]. Spermidine transport via ABC system (periplasm) (EC 3.6.3.31), encoded by WP_024334386.1 and WP_024334387.1 and WP_024334388.1 and WP_024334389.1.
- D-tartrate [periplasm] ⇌ D-tartrate [cytosol]. D Tartrate facilitated transport periplasm, no gene assigned.
- ATP [cytosol] + H2O [cytosol] + Taurine [periplasm] → ADP [cytosol] + H+ [cytosol] + Phosphate [cytosol] + Taurine [cytosol]. Taurine transport via ABC system (periplasm) (EC 3.6.3.36), encoded by WP_024334301.1 and WP_024334302.1 and WP_024336310.1.
- ATP [cytosol] + H2O [cytosol] + L-Threonine [periplasm] → ADP [cytosol] + H+ [cytosol] + Phosphate [cytosol] + L-Threonine [cytosol]. L-threonine transport via ABC system (periplasm), encoded by (WP_006967867.1 and WP_006967869.1 and WP_006967870.1 and WP_024333259.1 and WP_024334822.1) or (WP_006967867.1 and WP_006967869.1 and WP_006967870.1 and WP_024333259.1 and WP_024336228.1).
- Toluene [periplasm] ⇌ Toluene [cytosol]. Toluene transport via diffusion, no gene assigned.
- Urea [periplasm] ⇌ Urea [cytosol]. Urea transport via facilitate diffusion (periplasm), encoded by WP_024333434.1.
- ATP [cytosol] + H2O [cytosol] + L-Valine [periplasm] → ADP [cytosol] + H+ [cytosol] + Phosphate [cytosol] + L-Valine [cytosol]. L-valine transport via ABC system (periplasm), encoded by (WP_006966038.1 and WP_006967871.1 and WP_024336226.1 and WP_024336227.1 and WP_084489958.1) or (WP_006967867.1 and WP_006967869.1 and WP_006967870.1 and WP_024333259.1 and WP_024334822.1) or (WP_006967867.1 and WP_006967869.1 and WP_006967870.1 and WP_024333259.1 and WP_024336228.1).
- Zinc [cytosol] + H+ [periplasm] + Potassium [periplasm] → H+ [cytosol] + Potassium [cytosol] + Zinc [periplasm]. Zinc transport out via antiport (periplasm), encoded by (WP_006965311.1 and WP_006966793.1 and WP_024334239.1 and WP_024334240.1) or (WP_006966793.1 and WP_024333265.1 and WP_024333340.1 and WP_024335725.1).
- H+ [periplasm] + Arsenate [periplasm] ⇌ Arsenate [cytosol] + H+ [cytosol]. Arsenate reversible transport via symport (periplasm), no gene assigned.
- Arsenate [cytosol] + Sodium [periplasm] → Sodium [cytosol] + Arsenate [periplasm]. Arsenate transporter via sodium antiport (periplasm), encoded by WP_024335600.1.
- H+ [periplasm] + D Arabinose [periplasm] → H+ [cytosol] + D Arabinose [cytosol]. D-arabinose transport via proton symport (periplasm), no gene assigned.
- H+ [periplasm] + D Arabinose [cytosol] → H+ [cytosol] + D Arabinose [periplasm]. D-arabinose transport via proton antiport (periplasm), encoded by WP_084489698.1.
- ATP [cytosol] + Reduced glutathione [cytosol] + H2O [cytosol] → ADP [cytosol] + H+ [cytosol] + Phosphate [cytosol] + Reduced glutathione [periplasm]. Glutathione export via ABC system (cytoplasm to periplasm), encoded by WP_006967073.1.
- ATP [cytosol] + H2O [cytosol] + Reduced glutathione [periplasm] → ADP [cytosol] + Reduced glutathione [cytosol] + H+ [cytosol] + Phosphate [cytosol]. Reduced glutathione via ABC system (periplasm), encoded by (WP_006968732.1 and WP_024334181.1 and WP_024334182.1 and WP_024334184.1) or (WP_006968732.1 and WP_024334181.1 and WP_024334184.1 and WP_024336638.1).
- H+ [cytosol] + Indole [cytosol] → H+ [periplasm] + Indole [periplasm]. Indole transport via proton symport, irreversible (periplasm), encoded by WP_024335491.1 or (WP_024335491.1 and WP_024335492.1) or (WP_024334560.1 and WP_024335491.1 and WP_024335492.1).
- H+ [periplasm] + Indole [periplasm] ⇌ H+ [cytosol] + Indole [cytosol]. Indole transport via proton symport, reversible (periplasm), no gene assigned.
- ATP [cytosol] + H2O [cytosol] + L-Lysine [periplasm] → ADP [cytosol] + H+ [cytosol] + L-Lysine [cytosol] + Phosphate [cytosol]. L-lysine transport via ABC system (periplasm) (EC 3.6.3.21), encoded by WP_006964277.1 and WP_024333485.1.
- L-Lysine [cytosol] + H+ [periplasm] → H+ [cytosol] + L-Lysine [periplasm]. L-lysine transport out via proton antiport (cytoplasm to periplasm), encoded by WP_006965440.1.